One subsystem of EMBL GEMs Dermabacter vaginalis AD1 86, a genome-scale metabolic model of Dermabacter vaginalis AD1 86: 12 reactions and 7 genes.
The model file names no subsystems; reactions are grouped by the subsystem or pathway that their identifiers have in BiGG, VMH, KEGG or MetaCyc, so a group may be only a fragment of its pathway.

- N2-Acetyl-L-ornithine + H2O -> Acetate + Ornithine in the cytosol. Acetylornithine deacetylase (EC 3.5.1.16), encoded by WP_065247077.1.
- Ornithine -> Ammonium + L-Proline in the cytosol. Ornithine cyclodeaminase (EC 4.3.1.12), encoded by WP_065248595.1.
- FAD + L-Proline -> 1-Pyrroline-5-carboxylate + FADH2 + H+ in the cytosol. Proline dehydrogenase (EC 1.5.99.8), no gene assigned.
- 1-Pyrroline-5-carboxylate + 2 H+ + NADPH -> NADP+ + L-Proline in the cytosol. Pyrroline-5-carboxylate reductase (EC 1.5.1.2), encoded by WP_065247332.1.
- 1-Pyrroline-5-carboxylate + 2 H+ + NADH -> NAD+ + L-Proline in the cytosol. Pyrroline-5-carboxylate reductase(nadh) (EC 1.5.99.8), encoded by WP_065247332.1.
- H+ + Ornithine -> CO2 + Putrescine in the cytosol. Ornithine Decarboxylase (EC 4.1.1.17), encoded by WP_065247270.1 or WP_065247273.1.
- N2-Acetyl-L-ornithine + 2-Oxoglutarate <-> N-Acetyl-L-glutamate 5-semialdehyde + L-Glutamate in the cytosol. Acetylornithine transaminase (EC 2.6.1.11), no gene assigned.
- N-Acetyl-L-glutamate 5-semialdehyde + H2O -> Acetate + L-Glutamate 5-semialdehyde in the cytosol. N-acetylornithine deacetylase, encoded by WP_065247077.1.
- L-Glutamate 5-semialdehyde -> 1-Pyrroline-5-carboxylate + H+ + H2O in the cytosol. L-glutamate 5-semialdehyde dehydratase (spontaneous), spontaneous (no gene).
- Acetyl-CoA + L-Glutamate -> N-Acetyl-L-glutamate + CoA + H+ in the cytosol. N-acetylglutamate synthase (EC 2.3.1.1), no gene assigned.
- L-Aspartate + ATP + L-Citrulline -> AMP + N(omega)-(L-Arginino)succinate + H+ + Diphosphate in the cytosol. Argininosuccinate synthase (EC 6.3.4.5), encoded by WP_065248171.1.
- N(omega)-(L-Arginino)succinate <-> L-Arginine + Fumarate in the cytosol. Argininosuccinate lyase (EC 4.3.2.1), encoded by WP_065248170.1.

Subsystem: Arginine and proline metabolism